Pathway: Mismatch repair - Methanocaldococcus fervens
KEGG pathway mfe03430
Organism: Methanocaldococcus fervens (Prokaryotes > Archaea > Methanobacteriota > Methanocaldococcus)
The steps and any description are KEGG's general ones. This genome's genes are matched to them by orthology.
Class: Genetic Information Processing > Replication and repair

DNA mismatch repair (MMR) is a highly conserved biological pathway that plays a key role in maintaining genomic stability. MMR corrects DNA mismatches generated during DNA replication, thereby preventing mutations from becoming permanent in dividing cells. MMR also suppresses homologous recombination and was recently shown to play a role in DNA damage signaling. Defects in MMR are associated with genome-wide instability, predisposition to certain types of cancer including HNPCC, resistance to certain chemotherapeutic agents, and abnormalities in meiosis and sterility in mammalian systems. The Escherichia coli MMR pathway has been extensively studied and is well characterized. In E. coli, the mismatch-activated MutS-MutL-ATP complex licenses MutH to incise the nearest unmethylated GATC sequence. UvrD and an exonuclease generate a gap. This gap is filled by pol III and DNA ligase. The GATC sites are then methylated by Dam. Several human MMR proteins have been identified based on their homology to E. coli MMR proteins. These include human homologs of MutS and MutL. Although E. coli MutS and MutL proteins are homodimers, human MutS and MutL homologs are heterodimers. The role of hemimethylated dGATC sites as a signal for strand discrimination is not conserved from E. coli to human. Human MMR is presumed to be nick-directed in vivo, and is thought to discriminate daughter and template strands using a strand-specific nick.

Genes:
Mefer_0851: phosphoesterase RecJ domain protein [K07462; EC 3.1.-.-]
Mefer_0921: phosphoesterase RecJ domain protein [K07462; EC 3.1.-.-]
Mefer_0432: proliferating cell nuclear antigen PcnA [K04802]
Mefer_0749: nucleic acid binding OB-fold tRNA/helicase-type [K07466]
Mefer_0746: DNA ligase I, ATP-dependent Dnl1 [K10747; EC 6.5.1.1, 6.5.1.6, 6.5.1.7]
